One subsystem of EMBL GEMs Apibacter mensalis R 53146, a genome-scale metabolic model of Apibacter mensalis R 53146: 3 reactions.
The model file names no subsystems; reactions are grouped by the subsystem or pathway that their identifiers have in BiGG, VMH, KEGG or MetaCyc, so a group may be only a fragment of its pathway.

- H+ + NADPH + O2 + Palmitoyl-CoA (n-C16:0CoA) -> 2 H2O + Hexadecenoyl-CoA (n-C16:1CoA) + NADP+ in the cytosol. Palmitoyl CoA desaturase  n C160CoA   n C161CoA (EC 1.14.19.1), no gene assigned.
- ATP + 9 CoA + 7 FAD + 8 H2O + 8 NAD+ + Octadecenoate (n-C18:1) -> 9 Acetyl-CoA + AMP + 7 FADH2 + 8 H+ + 8 NADH + Diphosphate in the cytosol. FAO10, no gene assigned.
- 3 H+ + Malonyl-CoA + 2 NADPH + Octadecanoate (n-C18:0) -> CO2 + CoA + H2O + 2 NADP+ + Arachidic acid in the cytosol. FAS200, no gene assigned.

Subsystem: Fatty Acid Metabolism